Phospholipid biosynthesis in Methanosalsum zhilinae DSM 4017

Genome GCF_000217995.1 (Euryarchaeota); 4 of 8 orthologous groups present.

- CdsA, CDP-diglyceride synthetase (COG0575; EC 2.7.7.41): MZHIL_RS03190 (WP_013897931.1, 191 aa)
  a 1,2-diacyl-sn-glycero-3-phosphate + CTP + H(+) = a CDP-1,2-diacyl-sn-glycerol + diphosphate
- Psd, Phosphatidylserine decarboxylase (COG0688; EC 4.1.1.65): MZHIL_RS08450 (WP_013898953.1, 208 aa)
  a 1,2-diacyl-sn-glycero-3-phospho-L-serine + H(+) = a 1,2-diacyl-sn-glycero-3-phosphoethanolamine + CO2
- PgsA, Phosphatidylglycerophosphate synthase (COG0558; EC 2.7.8.5): MZHIL_RS02230 (WP_157209681.1, 196 aa), MZHIL_RS08500 (WP_013898963.1, 202 aa)
  a CDP-1,2-diacyl-sn-glycerol + sn-glycerol 3-phosphate = a 1,2-diacyl-sn-glycero-3-phospho-(1'-sn-glycero-3'-phosphate) + CMP + H(+)
- PgpA, Phosphatidylglycerophosphatase A (COG1267; EC 3.1.3.27): MZHIL_RS07050 (WP_013898681.1, 179 aa)
  a 1,2-diacyl-sn-glycero-3-phospho-(1'-sn-glycero-3'-phosphate) + H2O = a 1,2-diacyl-sn-glycero-3-phospho-(1'-sn-glycerol) + phosphate
Not found in this genome: PlsB (COG2937), PlsC (COG0204), Cls (COG1502), PgpB (COG0671)
